Organism: Spirodela polyrhiza
Source: MapMan bin assignment (MapMan store resource 545)

Genes assigned to this bin (14):
spipo0g0185300, spipo6g0010800, spipo15g0002500, spipo0g0022100, spipo6g0010900, spipo0g0022300, spipo6g0010600, spipo0g0022400, spipo2g0098200, spipo0g0023500, spipo1g0102800, spipo15g0002400, spipo25g0004600, spipo0g0022200

MapMan bin: Multi-process regulation > UPR (Unfolded Protein Response) signalling > IRE1-bZIP60 pathway > regulatory mediator (SVB)
Identifier: 27.11.1.3
Parent bin: Multi-process regulation > UPR (Unfolded Protein Response) signalling > IRE1-bZIP60 pathway
